A KEGG organism pathway
Organism: Sphingomonas koreensis (Prokaryotes > Bacteria > Alphaproteobacteria > Sphingomonas)
The steps and any description are KEGG's general ones. This genome's genes are matched to them by orthology.

[Reactions]
  D-Glucose 1-phosphate => UDP-glucose. UTP + D-Glucose 1-phosphate <=> Diphosphate + UDP-glucose (R00289, EC 2.7.7.9). Catalysed by UTP--glucose-1-phosphate uridylyltransferase: BRX40_20810.
  D-Glucose 1-phosphate => CDP-glucose. CTP + D-Glucose 1-phosphate <=> Diphosphate + CDP-glucose (R00956, EC 2.7.7.33). Catalysed by glucose-1-phosphate cytidylyltransferase: BRX40_11820, BRX40_15870.
  D-Glucose => D-Glucose 6-phosphate. ATP + D-Glucose <=> ADP + D-Glucose 6-phosphate (R00299, EC 2.7.1.2). Catalysed by glucokinase: BRX40_15170.
  alpha,alpha-Trehalose => D-Glucose. alpha,alpha-Trehalose + H2O <=> 2 D-Glucose (R00010, EC 3.2.1.28). Catalysed by alpha,alpha-trehalase: BRX40_11920.
  D-Glucose 6-phosphate <=> D-Fructose 6-phosphate (R00771, EC 5.3.1.9). Catalysed by glucose-6-phosphate isomerase: BRX40_02530; transaldolase / glucose-6-phosphate isomerase: BRX40_22210.
  Cellobiose => D-Glucose. Cellobiose + H2O <=> 2 D-Glucose (R00306, EC 3.2.1.21). Catalysed by beta-glucosidase: BRX40_04225, BRX40_08980, BRX40_10985, BRX40_12335, BRX40_17125, BRX40_17330.
  Cellulose => Cellodextrin. Cellulose + H2O <=> Cellulose + Cellodextrin (R11307, EC 3.2.1.4). Catalysed by endoglucanase: BRX40_08990.
  Cellodextrin => Cellobiose + D-Glucose. Cellodextrin + (n-2) H2O <=> (n-2) D-Glucose + Cellobiose (R02887, EC 3.2.1.21). Catalysed by beta-glucosidase: BRX40_04225, BRX40_08980, BRX40_10985, BRX40_12335, BRX40_17125, BRX40_17330.
  Cellodextrin <=> Cellobiose (R11308, EC 3.2.1.4). Catalysed by endoglucanase: BRX40_08990.
  Maltose => D-Glucose. Maltose + H2O <=> 2 D-Glucose (R00028, EC 3.2.1.20). Catalysed by alpha-glucosidase: BRX40_04235, BRX40_07215, BRX40_07220.
  Sucrose => D-Glucose + D-Fructose. Sucrose + H2O <=> D-Fructose + D-Glucose (R00801, EC 3.2.1.20). Catalysed by alpha-glucosidase: BRX40_04235, BRX40_07215, BRX40_07220.
  D-Fructose => D-Fructose 6-phosphate. ATP + D-Fructose <=> ADP + D-Fructose 6-phosphate (R00760, EC 2.7.1.4). Catalysed by fructokinase: BRX40_16095.
  beta-D-Glucoside => D-Glucose. beta-D-Glucoside + H2O <=> D-Glucose + ROH (R03527, EC 3.2.1.21). Catalysed by beta-glucosidase: BRX40_04225, BRX40_08980, BRX40_10985, BRX40_12335, BRX40_17125, BRX40_17330.

Name of this pathway: Starch and sucrose metabolism - Sphingomonas koreensis
KEGG pathway skr00500
Class: Metabolism > Carbohydrate metabolism
